Organism: Fragaria x ananassa
Source: PlantRegMap
Method: promoter scan with the factor's binding motif, no further support

Genes with the motif in their promoter (353):
FANhyb_icon00034549_a.1.g00001.1, FANhyb_icon00008459_a.1.g00001.1, FANhyb_icon13766547_s.1.g00001.1, FANhyb_icon15439355_o.1.g00001.1, FANhyb_icon20190673_s.1.g00001.1, FANhyb_icon00017993_a.1.g00001.1, FANhyb_icon00001330_a.1.g00001.1, FANhyb_rscf00000449.1.g00002.1, FANhyb_iscf00287688_s.1.g00001.1, FANhyb_rscf00000085.1.g00019.1, FANhyb_icon18272371_s.1.g00001.1, FANhyb_rscf00002967.1.g00001.1, FANhyb_icon00008750_a.1.g00001.1, FANhyb_icon00017653_a.1.g00001.1, FANhyb_icon00044839_a.1.g00001.1, FANhyb_rscf00000696.1.g00006.1, FANhyb_icon00011269_a.1.g00001.1, FANhyb_rscf00000097.1.g00017.1, FANhyb_icon00051206_a.1.g00001.1, FANhyb_icon00002245_a.1.g00001.1, FANhyb_rscf00000470.1.g00002.1, FANhyb_rscf00000182.1.g00004.1, FANhyb_icon00014383_a.1.g00001.1, FANhyb_rscf00001082.1.g00002.1, FANhyb_rscf00000570.1.g00004.1,
FANhyb_icon19805919_s.1.g00001.1, FANhyb_rscf00005493.1.g00001.1, FANhyb_icon20490401_s.1.g00001.1, FANhyb_rscf00000066.1.g00009.1, FANhyb_rscf00000452.1.g00004.1, FANhyb_rscf00006797.1.g00002.1, FANhyb_icon00055235_a.1.g00001.1, FANhyb_icon16332231_o.1.g00001.1, FANhyb_rscf00001235.1.g00005.1, FANhyb_rscf00000569.1.g00003.1, FANhyb_rscf00000071.1.g00008.1, FANhyb_rscf00002929.1.g00001.1, FANhyb_icon00026507_a.1.g00001.1, FANhyb_rscf00000073.1.g00003.1, FANhyb_icon15289983_o.1.g00001.1, FANhyb_icon00034367_a.1.g00001.1, FANhyb_icon18466859_o.1.g00001.1, FANhyb_icon00034457_a.1.g00001.1, FANhyb_rscf00000044.1.g00006.1, FANhyb_icon00059861_a.1.g00001.1, FANhyb_icon00001970_a.1.g00001.1, FANhyb_rscf00000184.1.g00009.1, FANhyb_icon00012762_a.1.g00001.1, FANhyb_icon20007571_s.1.g00001.1, FANhyb_rscf00000338.1.g00004.1,
FANhyb_icon00014599_a.1.g00001.1, FANhyb_rscf00000202.1.g00006.1, FANhyb_rscf00000066.1.g00010.1, FANhyb_rscf00000543.1.g00005.1, FANhyb_rscf00000923.1.g00002.1, FANhyb_rscf00000208.1.g00010.1, FANhyb_rscf00001025.1.g00005.1, FANhyb_rscf00000069.1.g00015.1, FANhyb_rscf00001034.1.g00004.1, FANhyb_icon18951379_o.1.g00001.1, FANhyb_rscf00000004.1.g00036.1, FANhyb_rscf00005883.1.g00001.1, FANhyb_icon00048168_a.1.g00001.1, FANhyb_rscf00001022.1.g00006.1, FANhyb_rscf00003415.1.g00001.1, FANhyb_rscf00001329.1.g00001.1, FANhyb_icon20054641_s.1.g00001.1, FANhyb_icon19406531_s.1.g00001.1, FANhyb_rscf00000522.1.g00001.1, FANhyb_rscf00000334.1.g00004.1, FANhyb_icon00033214_a.1.g00001.1, FANhyb_rscf00000874.1.g00004.1, FANhyb_icon00045327_a.1.g00001.1, FANhyb_icon00000625_a.1.g00002.1, FANhyb_icon00018122_a.1.g00001.1,
FANhyb_icon00016623_a.1.g00001.1, FANhyb_icon18423811_s.1.g00001.1, FANhyb_rscf00000183.1.g00004.1, FANhyb_rscf00006007.1.g00001.1, FANhyb_icon00005270_a.1.g00001.1, FANhyb_icon00000622_a.1.g00001.1, FANhyb_rscf00000046.1.g00017.1, FANhyb_icon20148467_s.1.g00001.1, FANhyb_icon19156479_s.1.g00001.1, FANhyb_rscf00000208.1.g00003.1, FANhyb_rscf00001541.1.g00001.1, FANhyb_rscf00001057.1.g00003.1, FANhyb_icon00052351_a.1.g00001.1, FANhyb_rscf00003091.1.g00001.1, FANhyb_rscf00000006.1.g00023.1, FANhyb_icon00017695_a.1.g00001.1, FANhyb_rscf00000932.1.g00003.1, FANhyb_icon00004621_a.1.g00001.1, FANhyb_icon19459271_s.1.g00001.1, FANhyb_rscf00000880.1.g00001.1, FANhyb_icon00005290_a.1.g00001.1, FANhyb_rscf00000100.1.g00009.1, FANhyb_rscf00000891.1.g00004.1, FANhyb_icon00021537_a.1.g00001.1, FANhyb_icon18209399_o.1.g00001.1,
FANhyb_rscf00000653.1.g00001.1, FANhyb_rscf00000170.1.g00007.1, FANhyb_rscf00000164.1.g00019.1, FANhyb_icon00008403_a.1.g00001.1, FANhyb_rscf00002277.1.g00001.1, FANhyb_icon00053704_a.1.g00001.1, FANhyb_icon00000292_a.1.g00001.1, FANhyb_rscf00000038.1.g00021.1, FANhyb_rscf00000339.1.g00005.1, FANhyb_rscf00000168.1.g00005.1, FANhyb_icon00027766_a.1.g00001.1, FANhyb_rscf00000101.1.g00012.1, FANhyb_icon00033809_a.1.g00001.1, FANhyb_icon00017558_a.1.g00001.1, FANhyb_rscf00000338.1.g00010.1, FANhyb_icon00018379_a.1.g00001.1, FANhyb_icon00022031_a.1.g00001.1, FANhyb_rscf00006977.1.g00001.1, FANhyb_icon00027265_a.1.g00001.1, FANhyb_icon20491233_s.1.g00001.1, FANhyb_rscf00006416.1.g00001.1, FANhyb_rscf00000942.1.g00002.1, FANhyb_rscf00003601.1.g00001.1, FANhyb_rscf00000600.1.g00003.1, FANhyb_icon00051120_a.1.g00001.1,
FANhyb_rscf00000002.1.g00041.1, FANhyb_icon18600823_s.1.g00001.1, FANhyb_rscf00000404.1.g00010.1, FANhyb_icon00002706_a.1.g00001.1, FANhyb_rscf00006381.1.g00001.1, FANhyb_rscf00007075.1.g00001.1, FANhyb_icon00000078_a.1.g00001.1, FANhyb_icon19743649_s.1.g00001.1, FANhyb_rscf00000509.1.g00007.1, FANhyb_rscf00004753.1.g00001.1, FANhyb_icon00008860_a.1.g00001.1, FANhyb_icon19339149_s.1.g00001.1, FANhyb_icon00000383_a.1.g00001.1, FANhyb_rscf00000589.1.g00004.1, FANhyb_icon18166685_o.1.g00001.1, FANhyb_icon00015039_a.1.g00001.1, FANhyb_rscf00000296.1.g00008.1, FANhyb_rscf00000527.1.g00006.1, FANhyb_rscf00000039.1.g00003.1, FANhyb_rscf00000058.1.g00027.1, FANhyb_icon00007516_a.1.g00001.1, FANhyb_icon20555326_s.1.g00001.1, FANhyb_icon00015080_a.1.g00001.1, FANhyb_icon00057216_a.1.g00001.1, FANhyb_rscf00000026.1.g00034.1,
FANhyb_icon16818153_s.1.g00001.1, FANhyb_rscf00000130.1.g00011.1, FANhyb_rscf00000032.1.g00013.1, FANhyb_icon20602174_s.1.g00001.1, FANhyb_rscf00000388.1.g00004.1, FANhyb_rscf00000251.1.g00016.1, FANhyb_rscf00000171.1.g00002.1, FANhyb_rscf00000337.1.g00002.1, FANhyb_rscf00000046.1.g00013.1, FANhyb_icon00013413_a.1.g00001.1, FANhyb_icon19527665_s.1.g00001.1, FANhyb_icon00013908_a.1.g00001.1, FANhyb_icon00000478_a.1.g00001.1, FANhyb_rscf00000544.1.g00006.1, FANhyb_icon00001054_a.1.g00001.1, FANhyb_rscf00000062.1.g00010.1, FANhyb_icon00026803_a.1.g00001.1, FANhyb_icon00010517_a.1.g00001.1, FANhyb_rscf00000321.1.g00002.1, FANhyb_icon19418475_s.1.g00001.1, FANhyb_rscf00000156.1.g00007.1, FANhyb_rscf00004162.1.g00001.1, FANhyb_icon00011556_a.1.g00001.1, FANhyb_rscf00001024.1.g00003.1, FANhyb_icon13931131_s.1.g00001.1,
FANhyb_rscf00000296.1.g00007.1, FANhyb_rscf00002839.1.g00003.1, FANhyb_rscf00002395.1.g00002.1, FANhyb_rscf00000225.1.g00001.1, FANhyb_icon00028952_a.1.g00001.1, FANhyb_icon00017764_a.1.g00001.1, FANhyb_rscf00000454.1.g00011.1, FANhyb_icon00005212_a.1.g00001.1, FANhyb_icon16142209_s.1.g00001.1, FANhyb_icon17651117_o.1.g00001.1, FANhyb_rscf00001060.1.g00005.1, FANhyb_icon16245577_s.1.g00001.1, FANhyb_rscf00003235.1.g00001.1, FANhyb_rscf00001845.1.g00001.1, FANhyb_icon18589433_s.1.g00001.1, FANhyb_icon00055503_a.1.g00001.1, FANhyb_icon00008802_a.1.g00001.1, FANhyb_rscf00000462.1.g00001.1, FANhyb_rscf00000911.1.g00002.1, FANhyb_icon00003696_a.1.g00001.1, FANhyb_iscf00351964_s.1.g00001.1, FANhyb_rscf00000182.1.g00014.1, FANhyb_icon15919276_s.1.g00001.1, FANhyb_rscf00000102.1.g00016.1, FANhyb_icon00002941_a.1.g00001.1,
FANhyb_icon20643568_s.1.g00001.1, FANhyb_rscf00000227.1.g00013.1, FANhyb_icon18377819_s.1.g00001.1, FANhyb_icon00045261_a.1.g00001.1, FANhyb_iscf00356451_2_s.1.g00001.1, FANhyb_icon00001663_a.1.g00001.1, FANhyb_icon00030683_a.1.g00001.1, FANhyb_icon00000797_a.1.g00001.1, FANhyb_icon00019421_a.1.g00001.1, FANhyb_rscf00000392.1.g00001.1, FANhyb_rscf00000219.1.g00017.1, FANhyb_rscf00001177.1.g00003.1, FANhyb_rscf00000006.1.g00025.1, FANhyb_rscf00000549.1.g00008.1, FANhyb_rscf00000346.1.g00001.1, FANhyb_rscf00005598.1.g00001.1, FANhyb_rscf00000956.1.g00005.1, FANhyb_rscf00000414.1.g00005.1, FANhyb_rscf00003550.1.g00001.1, FANhyb_rscf00000978.1.g00003.1, FANhyb_rscf00007065.1.g00001.1, FANhyb_rscf00006086.1.g00002.1, FANhyb_rscf00000135.1.g00014.1, FANhyb_icon00015669_a.1.g00001.1, FANhyb_icon00036310_a.1.g00001.1,
FANhyb_rscf00001478.1.g00001.1, FANhyb_rscf00002286.1.g00002.1, FANhyb_rscf00000638.1.g00006.1, FANhyb_rscf00000339.1.g00006.1, FANhyb_rscf00000040.1.g00029.1, FANhyb_icon00034207_a.1.g00001.1, FANhyb_rscf00001203.1.g00002.1, FANhyb_rscf00000194.1.g00005.1, FANhyb_iscf00205279_s.1.g00002.1, FANhyb_icon00009859_a.1.g00001.1, FANhyb_rscf00000081.1.g00019.1, FANhyb_rscf00001337.1.g00002.1, FANhyb_rscf00006295.1.g00001.1, FANhyb_icon00053341_a.1.g00001.1, FANhyb_rscf00001136.1.g00002.1, FANhyb_icon00063267_a.1.g00001.1, FANhyb_rscf00004512.1.g00001.1, FANhyb_icon15325775_s.1.g00001.1, FANhyb_rscf00007597.1.g00002.1, FANhyb_rscf00000256.1.g00003.1, FANhyb_icon00016916_a.1.g00001.1, FANhyb_icon00058047_a.1.g00001.1, FANhyb_rscf00000978.1.g00004.1, FANhyb_rscf00005422.1.g00001.1, FANhyb_icon00005550_a.1.g00001.1,
FANhyb_rscf00000484.1.g00004.1, FANhyb_rscf00000083.1.g00023.1, FANhyb_rscf00000662.1.g00001.1, FANhyb_rscf00003211.1.g00001.1, FANhyb_icon20497377_s.1.g00001.1, FANhyb_rscf00001030.1.g00005.1, FANhyb_rscf00001035.1.g00005.1, FANhyb_icon00015810_a.1.g00001.1, FANhyb_icon00003213_a.1.g00001.1, FANhyb_icon19148141_s.1.g00001.1, FANhyb_rscf00003054.1.g00002.1, FANhyb_rscf00003067.1.g00001.1, FANhyb_rscf00007164.1.g00001.1, FANhyb_rscf00000248.1.g00004.1, FANhyb_rscf00005550.1.g00001.1, FANhyb_rscf00000097.1.g00018.1, FANhyb_rscf00000330.1.g00007.1, FANhyb_rscf00000203.1.g00011.1, FANhyb_rscf00003733.1.g00002.1, FANhyb_icon00048008_a.1.g00001.1, FANhyb_icon00007451_a.1.g00001.1, FANhyb_icon00010878_a.1.g00001.1, FANhyb_rscf00000166.1.g00019.1, FANhyb_rscf00000875.1.g00001.1, FANhyb_icon00000182_a.1.g00001.1,
FANhyb_icon00013354_a.1.g00001.1, FANhyb_icon00011279_a.1.g00001.1, FANhyb_icon17787791_o.1.g00001.1, FANhyb_rscf00000282.1.g00009.1, FANhyb_rscf00000146.1.g00010.1, FANhyb_rscf00001526.1.g00002.1, FANhyb_icon13673035_s.1.g00001.1, FANhyb_rscf00000209.1.g00005.1, FANhyb_icon00002699_a.1.g00001.1, FANhyb_icon00021273_a.1.g00001.1, FANhyb_icon00004071_a.1.g00001.1, FANhyb_icon18261623_o.1.g00001.1, FANhyb_rscf00001258.1.g00001.1, FANhyb_rscf00001114.1.g00005.1, FANhyb_rscf00000085.1.g00017.1, FANhyb_rscf00000147.1.g00008.1, FANhyb_rscf00001065.1.g00006.1, FANhyb_rscf00002991.1.g00001.1, FANhyb_rscf00002887.1.g00001.1, FANhyb_icon18561595_s.1.g00001.1, FANhyb_rscf00000555.1.g00010.1, FANhyb_icon00031843_a.1.g00001.1, FANhyb_icon00011761_a.1.g00001.1, FANhyb_icon00036670_a.1.g00001.1, FANhyb_icon00005413_a.1.g00001.1,
FANhyb_rscf00001025.1.g00006.1, FANhyb_icon00026039_a.1.g00001.1, FANhyb_icon00003388_a.1.g00001.1, FANhyb_icon00001500_a.1.g00001.1, FANhyb_icon20303515_s.1.g00001.1, FANhyb_rscf00000807.1.g00006.1, FANhyb_rscf00000214.1.g00016.1, FANhyb_icon19827965_s.1.g00001.1, FANhyb_rscf00004281.1.g00001.1, FANhyb_rscf00000662.1.g00008.1, FANhyb_rscf00000178.1.g00013.1, FANhyb_rscf00000230.1.g00001.1, FANhyb_iscf00284437_s.1.g00001.1, FANhyb_rscf00002778.1.g00002.1, FANhyb_rscf00000735.1.g00002.1, FANhyb_rscf00000073.1.g00002.1, FANhyb_icon00022846_a.1.g00001.1, FANhyb_rscf00000075.1.g00021.1, FANhyb_icon16496915_s.1.g00001.1, FANhyb_icon00002334_a.1.g00001.1, FANhyb_rscf00001673.1.g00001.1, FANhyb_rscf00000002.1.g00040.1, FANhyb_icon00024259_a.1.g00001.1, FANhyb_rscf00000332.1.g00004.1, FANhyb_icon00002031_a.1.g00001.1,
FANhyb_rscf00000338.1.g00009.1, FANhyb_icon00032285_a.1.g00001.1, FANhyb_rscf00000816.1.g00002.1, FANhyb_rscf00004977.1.g00002.1, FANhyb_rscf00000266.1.g00008.1, FANhyb_icon00020118_a.1.g00001.1, FANhyb_rscf00002647.1.g00002.1, FANhyb_rscf00000135.1.g00013.1, FANhyb_icon19819343_s.1.g00001.1, FANhyb_icon00002868_a.1.g00001.1, FANhyb_rscf00000470.1.g00003.1, FANhyb_icon18076615_o.1.g00001.1, FANhyb_rscf00000245.1.g00013.1, FANhyb_rscf00000323.1.g00011.1, FANhyb_icon00037390_a.1.g00002.1, FANhyb_rscf00000185.1.g00004.1, FANhyb_rscf00000106.1.g00014.1, FANhyb_rscf00000662.1.g00007.1, FANhyb_icon00007830_a.1.g00001.1, FANhyb_rscf00000513.1.g00007.1, FANhyb_rscf00000870.1.g00001.1, FANhyb_icon17334684_o.1.g00001.1, FANhyb_icon00034234_a.1.g00001.1, FANhyb_icon19315529_o.1.g00001.1, FANhyb_rscf00000432.1.g00011.1,
FANhyb_rscf00000300.1.g00015.1, FANhyb_icon17888507_o.1.g00002.1, FANhyb_rscf00000662.1.g00006.1

Regulon: FANhyb_rscf00001500.1.g00001.1 targets
